External stimuli response > gravity > sensing and signalling > signalling protein factor (LAZY)
Punica granatum, MapMan bin assignment (PLAZA 5.0)

Identifier: 26.3.1.2
Parent bin: External stimuli response > gravity > sensing and signalling

Genes assigned to this bin (5):
PGR102G1333 PGR102G2389 PGR119G0443 PGR119G2529 PGR142G0558
